Duffyella gerundensis isolate E_g_EM595
=======================================

Carbohydrate-active enzymes of this genome, by CAZy family (locus or protein name [GenBank protein]).
Taxonomy ID: 1619313
Lineage: cellular organisms; Bacteria; Pseudomonadati; Pseudomonadota; Gammaproteobacteria; Enterobacterales; Erwiniaceae; Duffyella
Glycoside Hydrolases (GH) in 52 proteins; GlycosylTransferases (GT) in 54 proteins; Carbohydrate Esterases (CE) in 3 proteins; Carbohydrate-Binding Modules (CBM) in 10 proteins

GH1
  EM595_p0100 (AscB) [CUU25800.1]
  EM595_2892 (BglA) [CUU25123.1]
  EM595_2873 [CUU25104.1]
  EM595_1393 [CUU23627.1]
  EM595_0610 (GmuD) [CUU22847.1]
GH2
  EM595_p0297 (Lacz1) [CUU25995.1]
  EM595_0911 (LacZ) [CUU23147.1]
GH3
  EM595_p0153 [CUU25853.1]
  EM595_1459 (NagZ) [CUU23693.1]
  EM595_1188 (BglX) [CUU23423.1]
GH4
  EM595_p0315 (MelA) [CUU26013.1]
GH5+CBM35
  EM595_0609 [CUU22846.1]
GH8
  EM595_3359 (CelY) [CUU25590.1]
GH13
  EM595_p0046 (TreC) [CUU25746.1]
  EM595_2208 (AmyA) [CUU24442.1]
  EM595_3218 (TreY) [CUU25449.1]
  EM595_3183 [CUU25414.1]
  EM595_2699 (TreC) [CUU24930.1]
  EM595_0308 (YcjM) [CUU22545.1]
GH15
  EM595_1182 [CUU23417.1]
  EM595_0191 [CUU22428.1]
GH23
  EM595_2934 (MltC) [CUU25165.1]
  EM595_2701 (MltF) [CUU24932.1]
  EM595_1509 (MltE) [CUU23743.1]
  EM595_0658 (SlT) [CUU22894.1]
GH23+CBM50+CBM50
  EM595_0837 [CUU23073.1]
GH24
  EM595_2229 (19) [CUU24462.1]
  EM595_2092 [CUU24326.1]
  EM595_0890 [CUU23126.1]
GH31
  EM595_2980 [CUU25211.1]
GH32
  EM595_2311 (CscA) [CUU24544.1]
  EM595_p0534 (ScrB) [CUU26230.1]
GH37
  EM595_1521 (TreA) [CUU23755.1]
GH42
  EM595_1547 (BglY) [CUU23781.1]
GH43
  EM595_0746 [CUU22982.1]
GH53
  EM595_1546 [CUU23780.1]
GH73
  EM595_1432 (FlgJ) [CUU23666.1]
GH77
  EM595_0304 (MalQ) [CUU22541.1]
GH102
  EM595_2845 (MltA) [CUU25076.1]
GH103
  EM595_2795 (MltB) [CUU25026.1]
  EM595_2029 [CUU24263.1]
GH105
  EM595_1453 (RhiN) [CUU23687.1]
GH186
  EM595_1397 (MdoG) [CUU23631.1]
  EM595_2494 (MdoD) [CUU24725.1]
GHnc
  EM595_p1138 [CUU26384.1]
  EM595_1448 (YceG) [CUU23682.1]
GT1
  EM595_0220 (CrtX) [CUU22457.1]
GT2
  EM595_1830 [CUU24064.1]
  EM595_1398 (MdoH) [CUU23632.1]
  EM595_3353 (BcsA) [CUU25584.1]
  EM595_p0067 (ArnC) [CUU25767.1]
  EM595_2367 [CUU24600.1]
  EM595_p0048 [CUU25748.1]
  EM595_3363 (AcsaB) [CUU25594.1]
  EM595_2335 (GtrB) [CUU24568.1]
  EM595_2386 (WceM) [CUU24619.1]
  EM595_1381 [CUU23615.1]
  EM595_2383 [CUU24616.1]
  EM595_2388 (WceB) [CUU24621.1]
  EM595_0077 [CUU22314.1]
  EM595_0068 (KdtX) [CUU22305.1]
  EM595_0072 (YibD) [CUU22309.1]
GT4
  EM595_2370 [CUU24603.1]
  EM595_2371 [CUU24604.1]
  EM595_2385 (WceN) [CUU24618.1]
  EM595_0070 (RfaG) [CUU22307.1]
  EM595_0074 [CUU22311.1]
  EM595_0082 [CUU22319.1]
GT4+GT4+GT4
  EM595_2374 [CUU24607.1]
GT5
  EM595_0296 (GlgA) [CUU22533.1]
GT8
  EM595_2321 [CUU24554.1]
GT9
  EM595_0071 (RfaQ) [CUU22308.1]
  EM595_0079 (RfaF) [CUU22316.1]
  EM595_0078 (RfaC) [CUU22315.1]
GT17
  EM595_2464 [CUU24697.1]
GT19
  EM595_0816 (LpxB) [CUU23052.1]
GT20
  EM595_2169 (OtsA) [CUU24403.1]
  EM595_p0123 [CUU25823.1]
GT25
  EM595_0183 [CUU22420.1]
GT26
  EM595_3325 (WecG) [CUU25556.1]
GT28
  EM595_0724 (MurG) [CUU22960.1]
GT30
  EM595_0069 (KdtA) [CUU22306.1]
GT32
  EM595_0846 [CUU23082.1]
GT35
  EM595_0303 (MalP) [CUU22540.1]
  EM595_0297 (GlgP) [CUU22534.1]
GT51
  EM595_0320 (MrcA) [CUU22557.1]
  EM595_0456 (MtgA) [CUU22693.1]
  EM595_0787 (MrcB) [CUU23023.1]
GT56
  EM595_3327 (WecF) [CUU25558.1]
GT81
  EM595_2252 (GpgS) [CUU24485.1]
GT83
  EM595_p0070 (ArnT) [CUU25770.1]
GT84+GH189+GH94
  EM595_p0429 [CUU26126.1]
GT101
  EM595_0621 [CUU22858.1]
GT119
  EM595_1063 (MrdB) [CUU23299.1]
  EM595_0723 (FtsW) [CUU22959.1]
GT120
  EM595_3326 (WzY) [CUU25557.1]
GT121
  EM595_0076 [CUU22313.1]
GT122
  EM595_2387 (AmsC) [CUU24620.1]
GTnc
  EM595_2381 [CUU24614.1]
  EM595_p0047 [CUU25747.1]
CE4
  EM595_0845 (Cda1) [CUU23081.1]
CE9
  EM595_1087 (NagA) [CUU23323.1]
CE11
  EM595_0730 (LpxC) [CUU22966.1]
CBM48+GH13
  EM595_3219 (Glgx2) [CUU25450.1]
  EM595_3217 (TreZ) [CUU25448.1]
  EM595_0294 (Glgx1) [CUU22531.1]
  EM595_0293 (GlgB) [CUU22530.1]
CBM50
  EM595_2128 (YebA) [CUU24362.1]
  EM595_2800 (NlpD) [CUU25031.1]
  EM595_0950 (YgaU) [CUU23186.1]
CBM50+CBM50
  EM595_3103 (AmiB) [CUU25334.1]